Pathway: Choline metabolism in cancer - Aotus nancymaae (Ma's night monkey)
KEGG pathway anan05231
Organism: Aotus nancymaae (Ma's night monkey) (Eukaryotes > Animals > Mammals > Primates)
Derived from the reference map by orthology, which does not show that the pathway is active here.
Class: Human Diseases > Cancer: overview

Interactions and regulation (reference wiring, genes placed by orthology):
- Key: -> activation, -| inhibition, => induced expression, =| repressed expression, --- binding, -+- dissociation, ..> indirect effect, -/- lost interaction, ... state change.
- EGF group (EGF, PDGFA, PDGFB, PDGFC, PDGFD) -> EGFR group (EGFR, PDGFRA, PDGFRB, 135271862 [EGFR])
- EGFR group -> GRB2; PIK3CB group (PIK3CB, PIK3CA, PIK3CD, PIK3R3, PIK3R2, PIK3R1)
- GRB2 -> SOS1/SOS2
- SOS1/SOS2 -> HRAS group (HRAS, KRAS, NRAS, 105730743 [NRAS])
- HRAS group -> RAF1; RALGDS
- HRAS group -> PLD2/PLD1; PLCG1 (indirect effect)
- RAF1 -> PLD2/PLD1; CHKB/CHKA (indirect effect)
- RAF1 -> MAP2K1/MAP2K2 (phosphorylation)
- MAP2K1/MAP2K2 -> MAPK3/MAPK1 (phosphorylation)
- MAPK3/MAPK1 -| PCYT1B/PCYT1A (phosphorylation)
- MAPK3/MAPK1 => PLA2G4F group (PLA2G4F, PLA2G4A, PLA2G4D, PLA2G4E, PLA2G4B)
- RALGDS -> MAPK10/MAPK8/MAPK9
- RALGDS -> PLD2/PLD1; CHKB/CHKA (indirect effect)
- MAPK10/MAPK8/MAPK9 -| PCYT1B/PCYT1A (phosphorylation)
- MAPK10/MAPK8/MAPK9 => PLA2G4F group
- PIK3CB group -> Phosphatidylinositol-3,4,5-trisphosphate
- PIK3CB group -> CHKB/CHKA; PLD2/PLD1 (indirect effect)
- Phosphatidylinositol-3,4,5-trisphosphate -> PDPK1
- PDPK1 -> AKT3/AKT2/AKT1
- AKT3/AKT2/AKT1 -| TSC1/TSC2 (phosphorylation)
- RHEB -> MTOR
- MTOR -> RPS6KB1/RPS6KB2/105707993 [RPS6KB] (phosphorylation)
- MTOR -| EIF4EBP1 (phosphorylation)
- SP1 -> SLC5A7 group (SLC5A7, SLC44A1, SLC44A2, SLC44A4, SLC44A5, SLC44A3, SLC22A1, SLC22A2, SLC22A3, SLC22A5, 105712318 [SLC22A4_5_21]) (indirect effect)
- HIF1A -> CHKB/CHKA (indirect effect)
- Phosphatidate -> RAF1; MTOR; PIP5K1C/PIP5K1B/PIP5K1A; RAC1/RAC2/RAC3
- RAC1/RAC2/RAC3 -> WASF1/WASF2/WASF3 (indirect effect)
- PIP5K1C/PIP5K1B/PIP5K1A -> WAS (indirect effect)
- JUN/FOS -> CHKB/CHKA (indirect effect)
- SP1 -> PLD2/PLD1 (indirect effect)
- SP1 -> PCYT1B/PCYT1A (indirect effect)
- Diacylglycerol -> PRKCA/PRKCB/PRKCG

Genes:
- PIP5K1C (105705843): (RefSeq) phosphatidylinositol 4-phosphate 5-kinase type-1 gamma isoform X3 [K00889; EC 2.7.1.68]
- PIP5K1B (105718061): (RefSeq) phosphatidylinositol 4-phosphate 5-kinase type-1 beta isoform X1 [K00889; EC 2.7.1.68]
- PIP5K1A (105724243): (RefSeq) phosphatidylinositol 4-phosphate 5-kinase type-1 alpha isoform X1 [K00889; EC 2.7.1.68]
- DGKD (105704740): diacylglycerol kinase (ATP) [K00901; EC 2.7.1.107]
- DGKA (105715924): diacylglycerol kinase (ATP) [K00901; EC 2.7.1.107]
- DGKB (105716261): diacylglycerol kinase (ATP) [K00901; EC 2.7.1.107]
- DGKZ (105717326): diacylglycerol kinase (ATP) [K00901; EC 2.7.1.107]
- DGKE (105722783): diacylglycerol kinase (ATP) [K00901; EC 2.7.1.107]
- DGKI (105726313): diacylglycerol kinase (ATP) [K00901; EC 2.7.1.107]
- DGKG (105729880): diacylglycerol kinase (ATP) [K00901; EC 2.7.1.107]
- DGKK (105730402): diacylglycerol kinase (ATP) [K00901; EC 2.7.1.107]
- DGKQ (105731860): diacylglycerol kinase (ATP) [K00901; EC 2.7.1.107]
- DGKH (105734077): diacylglycerol kinase (ATP) [K00901; EC 2.7.1.107]
- PIK3CB (105716473): phosphatidylinositol 4,5-bisphosphate 3-kinase catalytic subunit beta isoform isoform X1 [K00922; EC 2.7.1.153]
- PIK3CA (105730820): phosphatidylinositol 4,5-bisphosphate 3-kinase catalytic subunit alpha isoform isoform X1 [K00922; EC 2.7.1.153]
- PIK3CD (105731758): phosphatidylinositol 4,5-bisphosphate 3-kinase catalytic subunit delta isoform isoform X1 [K00922; EC 2.7.1.153]
- PCYT1B (105714744): choline-phosphate cytidylyltransferase [K00968; EC 2.7.7.15]
- PCYT1A (105722535): choline-phosphate cytidylyltransferase [K00968; EC 2.7.7.15]
- CHPT1 (105728713): diacylglycerol cholinephosphotransferase [K00994; EC 2.7.8.2]
- PLPP2 (105709354): phospholipid phosphatase [K01080; EC 3.1.3.4, 3.1.3.113, 3.1.3.114, 3.1.3.115]
- PLPP3 (105710363): phospholipid phosphatase [K01080; EC 3.1.3.4, 3.1.3.113, 3.1.3.114, 3.1.3.115]
- PLPP1 (105720664): phospholipid phosphatase [K01080; EC 3.1.3.4, 3.1.3.113, 3.1.3.114, 3.1.3.115]
- PLD2 (105722840): (RefSeq) phospholipase D2 isoform X1 [K01115; EC 3.1.4.4]
- PLD1 (105727066): (RefSeq) phospholipase D1 isoform X1 [K01115; EC 3.1.4.4]
- PLCG1 (105719128): 1-phosphatidylinositol 4,5-bisphosphate phosphodiesterase gamma-1 [K01116; EC 3.1.4.11]
- PIK3R3 (105705018): phosphatidylinositol 3-kinase regulatory subunit gamma isoform X1 [K02649]
- PIK3R2 (105711016): phosphatidylinositol 3-kinase regulatory subunit beta isoform X1 [K02649]
- PIK3R1 (105723946): phosphatidylinositol 3-kinase regulatory subunit alpha isoform X1 [K02649]
- PRKCA (105718208): protein kinase C alpha type isoform X3 [K02677; EC 2.7.11.13]
- HRAS (105719851): (RefSeq) GTPase HRas [K02833]
- SOS1 (105716110): son of sevenless [K03099]
- SOS2 (105719931): son of sevenless [K03099]
- EGF (105706249): epidermal growth factor [K04357]
- PDGFA (135275177): platelet-derived growth factor subunit A [K04359]
- EGFR (105721853): epidermal growth factor receptor [K04361; EC 2.7.10.1]
- 135271862: epidermal growth factor receptor [K04361; EC 2.7.10.1]
- PDGFRA (105709286): platelet-derived growth factor receptor alpha [K04363; EC 2.7.10.1]
- GRB2 (105718128): (RefSeq) growth factor receptor-bound protein 2 [K04364]
- RAF1 (105730825): RAF proto-oncogene serine/threonine-protein kinase [K04366; EC 2.7.11.1]
- MAP2K1 (105718717): mitogen-activated protein kinase kinase 1 [K04368; EC 2.7.12.2]
- MAP2K2 (105706136): mitogen-activated protein kinase kinase 2 [K04369; EC 2.7.12.2]
- MAPK3 (105725499): mitogen-activated protein kinase 1/3 [K04371; EC 2.7.11.24]
- MAPK1 (105726903): mitogen-activated protein kinase 1/3 [K04371; EC 2.7.11.24]
- FOS (105707245): (RefSeq) protein c-Fos [K04379]
- RAC1 (105719418): (RefSeq) ras-related C3 botulinum toxin substrate 1 isoform X1 [K04392]
- MAPK10 (105707006): mitogen-activated protein kinase 10 isoform X1 [K04440; EC 2.7.11.24]
- MAPK8 (105709180): mitogen-activated protein kinase 8 isoform X1 [K04440; EC 2.7.11.24]
- MAPK9 (105716715): mitogen-activated protein kinase 9 isoform X1 [K04440; EC 2.7.11.24]
- JUN (105710356): transcription factor AP-1 [K04448]
- AKT3 (105711102): RAC serine/threonine-protein kinase [K04456; EC 2.7.11.1]
- AKT2 (105723415): RAC serine/threonine-protein kinase [K04456; EC 2.7.11.1]
- AKT1 (105730139): RAC serine/threonine-protein kinase [K04456; EC 2.7.11.1]
- SP1 (105715866): transcription factor Sp1 [K04684]
- 105707993: ribosomal protein S6 kinase beta [K04688; EC 2.7.11.1]
- RPS6KB1 (105712459): ribosomal protein S6 kinase beta [K04688; EC 2.7.11.1]
- RPS6KB2 (105717614): ribosomal protein S6 kinase beta [K04688; EC 2.7.11.1]
- PDGFRB (105716781): platelet-derived growth factor receptor beta [K05089; EC 2.7.10.1]
- PDGFC (105714539): platelet derived growth factor C/D [K05450]
- PDGFD (105719307): platelet derived growth factor C/D [K05450]
- WAS (105730433): (RefSeq) actin nucleation-promoting factor WAS isoform X3 [K05747]
- WASF2 (105708425): WAS protein family, member 2 [K05748]
- WASF1 (105707464): WAS protein family, member 1 [K05753]
- WASF3 (105709718): WAS protein family, member 3 [K06083]
- PDPK1 (105709815): (RefSeq) 3-phosphoinositide-dependent protein kinase 1 isoform X1 [K06276; EC 2.7.11.1]
- SLC44A1 (105707995): (RefSeq) choline transporter-like protein 1 isoform X1 [K06515]
- MTOR (105731780): (RefSeq) serine/threonine-protein kinase mTOR [K07203; EC 2.7.11.1]
- EIF4EBP1 (105733522): eukaryotic translation initiation factor 4E binding protein 1 [K07205]
- TSC1 (105721089): tuberous sclerosis 1 [K07206]
- TSC2 (105709739): tuberous sclerosis 2 [K07207]
- RHEB (105710522): Ras homolog enriched in brain [K07208]
- KRAS (105720562): (RefSeq) GTPase KRas isoform X1 [K07827]
- NRAS (105727008): (RefSeq) GTPase NRas isoform X1 [K07828]
- 105730743: GTPase HRas-like [K07828]
- RAC2 (105733767): Ras-related C3 botulinum toxin substrate 2 [K07860]
- RAC3 (105717512): Ras-related C3 botulinum toxin substrate 3 [K07861]
- SLC22A1 (105716517): (RefSeq) solute carrier family 22 member 1 isoform X2 [K08198]
- SLC22A2 (105716509): (RefSeq) solute carrier family 22 member 2 [K08199]
- SLC22A3 (105717684): (RefSeq) solute carrier family 22 member 3 [K08200]
- 105712318: solute carrier family 22 member 4 isoform X3 [K08202]
- SLC22A5 (105712519): (RefSeq) organic cation\/carnitine transporter 2 isoform X1 [K08202]
- HIF1A (105708298): hypoxia-inducible factor 1 alpha [K08268]
- RALGDS (105721084): ral guanine nucleotide dissociation stimulator [K08732]
- CHKB (105706698): choline/ethanolamine kinase [K14156; EC 2.7.1.32, 2.7.1.82]
- CHKA (105717634): choline/ethanolamine kinase [K14156; EC 2.7.1.32, 2.7.1.82]
- SLC5A7 (105732240): (RefSeq) high affinity choline transporter 1 [K14387]
- SLC44A3 (105721382): (RefSeq) choline transporter-like protein 3 isoform X1 [K15282]
- SLC44A2 (105706078): (RefSeq) choline transporter-like protein 2 isoform X1 [K15377]
- SLC44A4 (105706369): (RefSeq) choline transporter-like protein 4 isoform X1 [K15377]
- SLC44A5 (105710167): (RefSeq) choline transporter-like protein 5 isoform X1 [K15377]
- PLA2G4F (105710076): cytosolic phospholipase A2 zeta [K16342; EC 3.1.1.4]
- PLA2G4A (105711755): cytosolic phospholipase A2 [K16342; EC 3.1.1.4]
- PLA2G4D (105724074): cytosolic phospholipase A2 delta [K16342; EC 3.1.1.4]
- PLA2G4E (105724095): cytosolic phospholipase A2 epsilon isoform X1 [K16342; EC 3.1.1.4]
- PLA2G4B (105724098): cytosolic phospholipase A2 beta isoform X1 [K16342; EC 3.1.1.4]
- PDGFB (105721804): platelet-derived growth factor subunit B [K17386]
- GPCPD1 (105719352): glycerophosphocholine phosphodiesterase GPCPD1 [K18695; EC 3.1.4.2]
- PRKCB (105725611): protein kinase C beta type isoform X1 [K19662; EC 2.7.11.13]
- PRKCG (105732524): protein kinase C gamma type isoform X1 [K19663; EC 2.7.11.13]
